Organism: Zostera marina
Source: MapMan bin assignment (PLAZA 5.0)

Genes assigned to this bin (2):
- Zosma05g15380
- Zosma04g08240

MapMan bin: RNA processing > pre-mRNA splicing > U2-type-intron-specific major spliceosome > U4/U6 U5 small nuclear ribonucleoprotein particle (snRNP) > protein factor (USP39)
Identifier: 16.2.1.5.4
Parent bin: RNA processing > pre-mRNA splicing > U2-type-intron-specific major spliceosome > U4/U6 U5 small nuclear ribonucleoprotein particle (snRNP)
